Organism: Nycticryphes semicollaris. Proteins placed by automatic annotation (unreviewed entries).

Sub-pathway: D-glyceraldehyde 3-phosphate and beta-D-fructose 6-phosphate from D-ribose 5-phosphate and D-xylulose 5-phosphate (non-oxidative stage)
Step 2 of 3: transaldolase (EC 2.2.1.2). Genes: Taldo1 (NYCSEM_R08077, A0A7L1HM02)
  D-sedoheptulose 7-phosphate + D-glyceraldehyde 3-phosphate = D-erythrose 4-phosphate + beta-D-fructose 6-phosphate [RHEA:17053]

Sub-pathway: D-ribulose 5-phosphate from D-glucose 6-phosphate (oxidative stage)
Step 2 of 3: 6-phosphogluconolactonase (EC 3.1.1.31). Genes: Pgls_0 (NYCSEM_R07468, A0A7L1HEK1)
  6-phospho-D-glucono-1,5-lactone + H2O = 6-phospho-D-gluconate + H(+) [RHEA:12556]
Step 2 of 3: 6-phosphogluconolactonase (EC 3.1.1.31); glucose-6-phosphate dehydrogenase (NADP(+)) (EC 1.1.1.49); glucose-6-phosphate dehydrogenase [NAD(P)(+)] (EC 1.1.1.363); glucose 1-dehydrogenase [NAD(P)(+)] (EC 1.1.1.47). Genes: H6pd (NYCSEM_R00915, A0A7L1HTQ7)
  6-phospho-D-glucono-1,5-lactone + H2O = 6-phospho-D-gluconate + H(+) [RHEA:12556]
  D-glucose 6-phosphate + NADP(+) = 6-phospho-D-glucono-1,5-lactone + NADPH + H(+) [RHEA:15841]
  D-glucose 6-phosphate + NAD(+) = 6-phospho-D-glucono-1,5-lactone + NADH + H(+) [RHEA:38215]
  D-glucose + NADP(+) = D-glucono-1,5-lactone + NADPH + H(+) [RHEA:14405]
  2-deoxy-D-glucose 6-phosphate + NADP(+) = 2-deoxy-6-phospho-D-glucono-1,5-lactone + NADPH + H(+) [RHEA:62068]
  D-galactose 6-phosphate + NAD(+) = 6-phospho-D-galactono-1,5-lactone + NADH + H(+) [RHEA:62076]
  D-galactose 6-phosphate + NADP(+) = 6-phospho-D-galactono-1,5-lactone + NADPH + H(+) [RHEA:62072]
  D-glucose + NAD(+) = D-glucono-1,5-lactone + NADH + H(+) [RHEA:14293]
  D-glucose 6-sulfate + NADP(+) = 6-sulfo-D-glucono-1,5-lactone + NADPH + H(+) [RHEA:62080]
  2-deoxy-D-glucose 6-phosphate + NAD(+) = 2-deoxy-6-phospho-D-glucono-1,5-lactone + NADH + H(+) [RHEA:62064]
  D-glucosamine 6-phosphate + NADP(+) = 2-amino-2-deoxy-6-phospho-D-glucono-1,5-lactone + NADPH + 2 H(+) [RHEA:62088]
Step 3 of 3: phosphogluconate dehydrogenase (NADP(+)-dependent, decarboxylating) (EC 1.1.1.44). Genes: Pgd (NYCSEM_R03401, A0A7L1HAM3)
  6-phospho-D-gluconate + NADP(+) = D-ribulose 5-phosphate + CO2 + NADPH [RHEA:10116]

Not placed at a step:
Other members. Genes: Rpia (NYCSEM_R05768, A0A7L1I3F2)

Pathway: pentose phosphate pathway (carbohydrate degradation) in Nycticryphes semicollaris.
